One subsystem of EMBL GEMs Ornithinibacillus scapharcae TW25, a genome-scale metabolic model of Ornithinibacillus scapharcae TW25: 11 reactions and 16 genes.
The model file names no subsystems; reactions are grouped by the subsystem or pathway that their identifiers have in BiGG, VMH, KEGG or MetaCyc, so a group may be only a fragment of its pathway.

- Fumarate + H2O <=> L-Malate in the cytosol. Fumarase (EC 4.2.1.2), encoded by WP_010093750.1.
- L-Malate + NAD+ <=> H+ + NADH + Oxaloacetate in the cytosol. Malate dehydrogenase (EC 1.1.1.37), encoded by WP_010099130.1.
- Acetyl-CoA + H2O + Oxaloacetate => Citrate + CoA + H+ in the cytosol. Citrate synthase (EC 2.3.3.3), encoded by WP_010095605.1 or WP_010099132.1.
- Citrate <=> Isocitrate in the cytosol. Aconitase (EC 4.2.1.3), encoded by WP_010095682.1.
- Isocitrate + NADP+ <=> 2-Oxoglutarate + CO2 + NADPH in the cytosol. Isocitrate dehydrogenase (NADP) (EC 1.1.1.42), encoded by WP_010099131.1.
- 2-Oxoglutarate + CoA + NAD+ => CO2 + NADH + Succinyl-CoA in the cytosol. 2-Oxogluterate dehydrogenase (EC 2.3.1.61), encoded by WP_010093809.1 and WP_010093811.1 and WP_010097940.1.
- ATP + CoA + Succinate <=> ADP + Phosphate + Succinyl-CoA in the cytosol. Succinyl-CoA synthetase (ADP-forming) (EC 6.2.1.5), encoded by WP_010093443.1 and WP_010093445.1.
- 2-Oxoglutarate + H+ => CO2 + Succinic semialdehyde in the cytosol. 2 oxoglutarate decarboxylase (EC 4.1.1.71), encoded by WP_010097122.1.
- L-Malate + Ubiquinone-8 => Oxaloacetate + Ubiquinol-8 in the cytosol. Malate dehydrogenase (ubiquinone 8 as acceptor), encoded by WP_010096637.1.
- L-Malate + Menaquinone 8 => Menaquinol 8 + Oxaloacetate in the cytosol. Malate dehydrogenase (menaquinone 8 as acceptor), encoded by WP_010096637.1.
- FADH2 + Fumarate => FAD + Succinate in the cytosol. Succinate dehydrogenase (EC 1.3.5.1), encoded by WP_010099045.1 and WP_010099047.1 and WP_010099049.1.

Subsystem: Citric Acid Cycle